Organism: Setaria viridis
Source: PlantRegMap (part 2 of 3)
Method: promoter scan with the factor's binding motif, no further support

Genes with the motif in their promoter, continued:
Sevir.3G330000, Sevir.3G330900, Sevir.3G332400, Sevir.3G334800, Sevir.3G335000, Sevir.3G335100, Sevir.3G335700, Sevir.3G336800, Sevir.3G337200, Sevir.3G338300, Sevir.3G338500, Sevir.3G338600, Sevir.3G339100, Sevir.3G339300, Sevir.3G340000, Sevir.3G341900, Sevir.3G342300, Sevir.3G342700, Sevir.3G346100, Sevir.3G347300, Sevir.3G347900, Sevir.3G348000, Sevir.3G348100, Sevir.3G348500, Sevir.3G348600,
Sevir.3G349600, Sevir.3G350000, Sevir.3G350300, Sevir.3G350700, Sevir.3G350800, Sevir.3G351200, Sevir.3G351300, Sevir.3G353700, Sevir.3G355000, Sevir.3G355200, Sevir.3G355300, Sevir.3G356500, Sevir.3G356600, Sevir.3G356700, Sevir.3G357600, Sevir.3G358100, Sevir.3G358700, Sevir.3G360200, Sevir.3G360300, Sevir.3G360500, Sevir.3G360600, Sevir.3G360700, Sevir.3G361100, Sevir.3G363400, Sevir.3G364200,
Sevir.3G364500, Sevir.3G364800, Sevir.3G365000, Sevir.3G365900, Sevir.3G368100, Sevir.3G368700, Sevir.3G369800, Sevir.3G370500, Sevir.3G371900, Sevir.3G372500, Sevir.3G372900, Sevir.3G375000, Sevir.3G375400, Sevir.3G376400, Sevir.3G377000, Sevir.3G377500, Sevir.3G378000, Sevir.3G378900, Sevir.3G379600, Sevir.3G379700, Sevir.3G379800, Sevir.3G380300, Sevir.3G380400, Sevir.3G380700, Sevir.3G381100,
Sevir.3G382400, Sevir.3G383900, Sevir.3G384000, Sevir.3G384100, Sevir.3G384500, Sevir.3G386400, Sevir.3G387400, Sevir.3G387900, Sevir.3G388100, Sevir.3G388600, Sevir.3G391800, Sevir.3G392700, Sevir.3G393000, Sevir.3G393600, Sevir.3G393800, Sevir.3G393900, Sevir.3G394200, Sevir.3G394300, Sevir.3G394500, Sevir.3G394700, Sevir.3G394800, Sevir.3G395400, Sevir.3G395700, Sevir.3G396700, Sevir.3G398000,
Sevir.3G399200, Sevir.3G399300, Sevir.3G399600, Sevir.3G399900, Sevir.3G400900, Sevir.3G401100, Sevir.3G402600, Sevir.3G402800, Sevir.3G403200, Sevir.3G403400, Sevir.3G403600, Sevir.3G404600, Sevir.3G404700, Sevir.3G404900, Sevir.3G405500, Sevir.3G406400, Sevir.3G406700, Sevir.3G407200, Sevir.3G407500, Sevir.3G407600, Sevir.3G408000, Sevir.3G408900, Sevir.3G410700, Sevir.3G410800, Sevir.3G411700,
Sevir.3G412500, Sevir.3G412800, Sevir.3G412900, Sevir.3G413000, Sevir.3G413100, Sevir.3G413900, Sevir.3G414300, Sevir.3G414600, Sevir.3G415600, Sevir.3G416400, Sevir.3G416800, Sevir.3G417000, Sevir.3G417200, Sevir.3G418500, Sevir.3G418900, Sevir.3G419000, Sevir.3G419700, Sevir.3G420200, Sevir.3G420500, Sevir.3G420800, Sevir.3G422100, Sevir.3G423300, Sevir.3G423400, Sevir.3G424100, Sevir.3G426100,
Sevir.3G426400, Sevir.3G426600, Sevir.3G426700, Sevir.4G000400, Sevir.4G000900, Sevir.4G001300, Sevir.4G002200, Sevir.4G003100, Sevir.4G003300, Sevir.4G003400, Sevir.4G003800, Sevir.4G003900, Sevir.4G004700, Sevir.4G005200, Sevir.4G005600, Sevir.4G005800, Sevir.4G005900, Sevir.4G007300, Sevir.4G008300, Sevir.4G008600, Sevir.4G009000, Sevir.4G009400, Sevir.4G011500, Sevir.4G012100, Sevir.4G012300,
Sevir.4G012400, Sevir.4G012600, Sevir.4G013000, Sevir.4G013700, Sevir.4G014400, Sevir.4G015000, Sevir.4G015300, Sevir.4G015400, Sevir.4G015700, Sevir.4G016300, Sevir.4G016500, Sevir.4G019700, Sevir.4G020300, Sevir.4G020700, Sevir.4G021000, Sevir.4G021400, Sevir.4G021700, Sevir.4G021900, Sevir.4G022200, Sevir.4G022500, Sevir.4G022700, Sevir.4G023000, Sevir.4G023100, Sevir.4G023800, Sevir.4G024500,
Sevir.4G025000, Sevir.4G025200, Sevir.4G025400, Sevir.4G025600, Sevir.4G026000, Sevir.4G026200, Sevir.4G026400, Sevir.4G026800, Sevir.4G028900, Sevir.4G029000, Sevir.4G029800, Sevir.4G029900, Sevir.4G030100, Sevir.4G030800, Sevir.4G030900, Sevir.4G031100, Sevir.4G031200, Sevir.4G031800, Sevir.4G031900, Sevir.4G032200, Sevir.4G032500, Sevir.4G032700, Sevir.4G033700, Sevir.4G034100, Sevir.4G034700,
Sevir.4G035800, Sevir.4G037000, Sevir.4G037400, Sevir.4G037500, Sevir.4G037700, Sevir.4G037800, Sevir.4G037900, Sevir.4G038400, Sevir.4G038500, Sevir.4G038600, Sevir.4G038700, Sevir.4G039400, Sevir.4G043400, Sevir.4G043600, Sevir.4G043700, Sevir.4G044600, Sevir.4G044800, Sevir.4G045000, Sevir.4G045400, Sevir.4G047000, Sevir.4G047200, Sevir.4G047500, Sevir.4G048800, Sevir.4G049200, Sevir.4G049300,
Sevir.4G049600, Sevir.4G049800, Sevir.4G050100, Sevir.4G050700, Sevir.4G050900, Sevir.4G051300, Sevir.4G052100, Sevir.4G052200, Sevir.4G052400, Sevir.4G052700, Sevir.4G052900, Sevir.4G053300, Sevir.4G053600, Sevir.4G053800, Sevir.4G054000, Sevir.4G055000, Sevir.4G055900, Sevir.4G056700, Sevir.4G056800, Sevir.4G056900, Sevir.4G057300, Sevir.4G057400, Sevir.4G057500, Sevir.4G058100, Sevir.4G058300,
Sevir.4G058800, Sevir.4G060700, Sevir.4G060900, Sevir.4G061300, Sevir.4G062400, Sevir.4G062500, Sevir.4G062600, Sevir.4G062800, Sevir.4G063000, Sevir.4G063100, Sevir.4G063200, Sevir.4G063400, Sevir.4G063500, Sevir.4G064600, Sevir.4G064700, Sevir.4G064900, Sevir.4G065500, Sevir.4G065800, Sevir.4G066200, Sevir.4G066300, Sevir.4G066700, Sevir.4G066900, Sevir.4G067000, Sevir.4G067200, Sevir.4G067500,
Sevir.4G067600, Sevir.4G067900, Sevir.4G068100, Sevir.4G069100, Sevir.4G069200, Sevir.4G069400, Sevir.4G071500, Sevir.4G071600, Sevir.4G071700, Sevir.4G072000, Sevir.4G072100, Sevir.4G072200, Sevir.4G073000, Sevir.4G073200, Sevir.4G073600, Sevir.4G074000, Sevir.4G074400, Sevir.4G075000, Sevir.4G077500, Sevir.4G078200, Sevir.4G078700, Sevir.4G079400, Sevir.4G079700, Sevir.4G079900, Sevir.4G081700,
Sevir.4G082000, Sevir.4G082200, Sevir.4G082400, Sevir.4G084100, Sevir.4G084200, Sevir.4G085100, Sevir.4G085600, Sevir.4G086000, Sevir.4G086500, Sevir.4G086800, Sevir.4G087300, Sevir.4G087500, Sevir.4G087600, Sevir.4G088500, Sevir.4G088800, Sevir.4G089800, Sevir.4G090300, Sevir.4G090500, Sevir.4G090600, Sevir.4G091600, Sevir.4G091800, Sevir.4G092300, Sevir.4G092400, Sevir.4G092900, Sevir.4G093100,
Sevir.4G093200, Sevir.4G093300, Sevir.4G093700, Sevir.4G094200, Sevir.4G094300, Sevir.4G094600, Sevir.4G094700, Sevir.4G094800, Sevir.4G095100, Sevir.4G095200, Sevir.4G095300, Sevir.4G095400, Sevir.4G095500, Sevir.4G095900, Sevir.4G096200, Sevir.4G096700, Sevir.4G098000, Sevir.4G098100, Sevir.4G098600, Sevir.4G099300, Sevir.4G100200, Sevir.4G101700, Sevir.4G103600, Sevir.4G104500, Sevir.4G105000,
Sevir.4G105300, Sevir.4G105900, Sevir.4G106700, Sevir.4G107300, Sevir.4G107700, Sevir.4G108300, Sevir.4G110500, Sevir.4G110700, Sevir.4G110900, Sevir.4G111000, Sevir.4G111100, Sevir.4G112500, Sevir.4G113000, Sevir.4G113200, Sevir.4G114100, Sevir.4G114500, Sevir.4G114800, Sevir.4G115900, Sevir.4G116300, Sevir.4G116900, Sevir.4G117100, Sevir.4G117600, Sevir.4G118300, Sevir.4G119700, Sevir.4G119800,
Sevir.4G120100, Sevir.4G121300, Sevir.4G121900, Sevir.4G122400, Sevir.4G123800, Sevir.4G124100, Sevir.4G124200, Sevir.4G124400, Sevir.4G125600, Sevir.4G126000, Sevir.4G126300, Sevir.4G130100, Sevir.4G130500, Sevir.4G130600, Sevir.4G131100, Sevir.4G131200, Sevir.4G131900, Sevir.4G132000, Sevir.4G132300, Sevir.4G134000, Sevir.4G134800, Sevir.4G134900, Sevir.4G135400, Sevir.4G135500, Sevir.4G135800,
Sevir.4G136500, Sevir.4G136900, Sevir.4G137100, Sevir.4G137500, Sevir.4G137900, Sevir.4G139000, Sevir.4G139400, Sevir.4G140100, Sevir.4G140900, Sevir.4G141000, Sevir.4G141100, Sevir.4G141200, Sevir.4G141600, Sevir.4G142300, Sevir.4G142500, Sevir.4G143100, Sevir.4G143200, Sevir.4G143500, Sevir.4G144300, Sevir.4G146100, Sevir.4G146200, Sevir.4G149300, Sevir.4G149500, Sevir.4G150100, Sevir.4G151600,
Sevir.4G152400, Sevir.4G152500, Sevir.4G152600, Sevir.4G154200, Sevir.4G155500, Sevir.4G155600, Sevir.4G155800, Sevir.4G156300, Sevir.4G156800, Sevir.4G157000, Sevir.4G157200, Sevir.4G157500, Sevir.4G157800, Sevir.4G158100, Sevir.4G158600, Sevir.4G162200, Sevir.4G162300, Sevir.4G163800, Sevir.4G164400, Sevir.4G164600, Sevir.4G165300, Sevir.4G166400, Sevir.4G167100, Sevir.4G167300, Sevir.4G170100,
Sevir.4G170200, Sevir.4G170300, Sevir.4G172500, Sevir.4G173100, Sevir.4G174500, Sevir.4G175900, Sevir.4G176300, Sevir.4G177000, Sevir.4G180300, Sevir.4G180700, Sevir.4G180800, Sevir.4G182000, Sevir.4G182100, Sevir.4G183100, Sevir.4G183500, Sevir.4G184300, Sevir.4G184500, Sevir.4G184700, Sevir.4G185100, Sevir.4G185200, Sevir.4G185300, Sevir.4G185500, Sevir.4G187300, Sevir.4G187600, Sevir.4G187800,
Sevir.4G189800, Sevir.4G190600, Sevir.4G190800, Sevir.4G191100, Sevir.4G191200, Sevir.4G191700, Sevir.4G192500, Sevir.4G193000, Sevir.4G193100, Sevir.4G193200, Sevir.4G193400, Sevir.4G193500, Sevir.4G193600, Sevir.4G195200, Sevir.4G195700, Sevir.4G196000, Sevir.4G196900, Sevir.4G197600, Sevir.4G199100, Sevir.4G199600, Sevir.4G200100, Sevir.4G201100, Sevir.4G201200, Sevir.4G201300, Sevir.4G202400,
Sevir.4G203000, Sevir.4G203100, Sevir.4G204300, Sevir.4G204500, Sevir.4G204800, Sevir.4G205800, Sevir.4G205900, Sevir.4G206000, Sevir.4G206200, Sevir.4G207500, Sevir.4G209300, Sevir.4G209600, Sevir.4G209800, Sevir.4G210500, Sevir.4G211400, Sevir.4G212900, Sevir.4G213200, Sevir.4G213600, Sevir.4G214000, Sevir.4G214300, Sevir.4G214600, Sevir.4G214700, Sevir.4G215000, Sevir.4G215100, Sevir.4G215200,
Sevir.4G215800, Sevir.4G215900, Sevir.4G216600, Sevir.4G216900, Sevir.4G217300, Sevir.4G217800, Sevir.4G217900, Sevir.4G218000, Sevir.4G218200, Sevir.4G218600, Sevir.4G219200, Sevir.4G219400, Sevir.4G219500, Sevir.4G220900, Sevir.4G221100, Sevir.4G221300, Sevir.4G221400, Sevir.4G221500, Sevir.4G221700, Sevir.4G222100, Sevir.4G222800, Sevir.4G222900, Sevir.4G223600, Sevir.4G224000, Sevir.4G224700,
Sevir.4G225400, Sevir.4G225500, Sevir.4G225800, Sevir.4G226700, Sevir.4G226900, Sevir.4G227300, Sevir.4G227400, Sevir.4G227500, Sevir.4G228400, Sevir.4G228900, Sevir.4G229500, Sevir.4G229700, Sevir.4G231500, Sevir.4G231800, Sevir.4G232200, Sevir.4G233000, Sevir.4G233600, Sevir.4G234400, Sevir.4G234500, Sevir.4G235000, Sevir.4G236100, Sevir.4G238600, Sevir.4G238900, Sevir.4G240200, Sevir.4G240800,
Sevir.4G241900, Sevir.4G242400, Sevir.4G243500, Sevir.4G245200, Sevir.4G245400, Sevir.4G245900, Sevir.4G246600, Sevir.4G247200, Sevir.4G247300, Sevir.4G247500, Sevir.4G250300, Sevir.4G250400, Sevir.4G251200, Sevir.4G253300, Sevir.4G253600, Sevir.4G253800, Sevir.4G255400, Sevir.4G255500, Sevir.4G257000, Sevir.4G257400, Sevir.4G258200, Sevir.4G258700, Sevir.4G258900, Sevir.4G261200, Sevir.4G261300,
Sevir.4G262200, Sevir.4G262300, Sevir.4G262400, Sevir.4G264100, Sevir.4G265300, Sevir.4G265600, Sevir.4G265800, Sevir.4G266000, Sevir.4G266600, Sevir.4G267500, Sevir.4G269100, Sevir.4G269300, Sevir.4G269600, Sevir.4G269700, Sevir.4G270100, Sevir.4G271600, Sevir.4G272400, Sevir.4G273000, Sevir.4G273400, Sevir.4G273500, Sevir.4G274500, Sevir.4G274800, Sevir.4G275400, Sevir.4G276400, Sevir.4G276600,
Sevir.4G276700, Sevir.4G276900, Sevir.4G277000, Sevir.4G277200, Sevir.4G278000, Sevir.4G279500, Sevir.4G279700, Sevir.4G279800, Sevir.4G280300, Sevir.4G280400, Sevir.4G281200, Sevir.4G281900, Sevir.4G283200, Sevir.4G283300, Sevir.4G283700, Sevir.4G284100, Sevir.4G284700, Sevir.4G285100, Sevir.4G286300, Sevir.4G286400, Sevir.4G287300, Sevir.4G288900, Sevir.4G289400, Sevir.4G289500, Sevir.4G290300,
Sevir.4G292000, Sevir.4G293000, Sevir.4G293400, Sevir.4G294400, Sevir.4G295000, Sevir.4G295600, Sevir.4G296100, Sevir.4G298100, Sevir.4G298800, Sevir.4G298900, Sevir.4G299000, Sevir.4G299500, Sevir.4G300100, Sevir.4G300500, Sevir.4G300600, Sevir.4G301900, Sevir.4G302300, Sevir.4G303200, Sevir.4G303300, Sevir.4G303600, Sevir.4G303800, Sevir.4G304600, Sevir.4G304700, Sevir.5G000500, Sevir.5G000800,
Sevir.5G001100, Sevir.5G002600, Sevir.5G003700, Sevir.5G003800, Sevir.5G003900, Sevir.5G004000, Sevir.5G005200, Sevir.5G005700, Sevir.5G006500, Sevir.5G007800, Sevir.5G008100, Sevir.5G008200, Sevir.5G009000, Sevir.5G009700, Sevir.5G009800, Sevir.5G010200, Sevir.5G010600, Sevir.5G011000, Sevir.5G011400, Sevir.5G011500, Sevir.5G011800, Sevir.5G013300, Sevir.5G013800, Sevir.5G014500, Sevir.5G015000,
Sevir.5G015300, Sevir.5G016700, Sevir.5G017900, Sevir.5G018500, Sevir.5G019800, Sevir.5G022200, Sevir.5G022700, Sevir.5G023000, Sevir.5G023500, Sevir.5G024700, Sevir.5G024900, Sevir.5G025000, Sevir.5G025300, Sevir.5G027300, Sevir.5G027700, Sevir.5G028100, Sevir.5G029600, Sevir.5G030100, Sevir.5G031800, Sevir.5G031900, Sevir.5G032200, Sevir.5G032700, Sevir.5G034100, Sevir.5G034500, Sevir.5G035700,
Sevir.5G035800, Sevir.5G036100, Sevir.5G036700, Sevir.5G037300, Sevir.5G037400, Sevir.5G038200, Sevir.5G041100, Sevir.5G041600, Sevir.5G042500, Sevir.5G042700, Sevir.5G044200, Sevir.5G044400, Sevir.5G045500, Sevir.5G046300, Sevir.5G047100, Sevir.5G047300, Sevir.5G051000, Sevir.5G051400, Sevir.5G051500, Sevir.5G053000, Sevir.5G053100, Sevir.5G053700, Sevir.5G054200, Sevir.5G054700, Sevir.5G054900,
Sevir.5G055200, Sevir.5G056000, Sevir.5G057900, Sevir.5G058600, Sevir.5G059300, Sevir.5G059400, Sevir.5G059500, Sevir.5G063200, Sevir.5G064100, Sevir.5G065300, Sevir.5G065700, Sevir.5G067400, Sevir.5G067500, Sevir.5G068100, Sevir.5G070200, Sevir.5G070300, Sevir.5G071100, Sevir.5G071200, Sevir.5G072400, Sevir.5G073100, Sevir.5G073300, Sevir.5G074300, Sevir.5G074600, Sevir.5G075100, Sevir.5G075900,
Sevir.5G076100, Sevir.5G078300, Sevir.5G080600, Sevir.5G081800, Sevir.5G082100, Sevir.5G083200, Sevir.5G083400, Sevir.5G083700, Sevir.5G083900, Sevir.5G084500, Sevir.5G086100, Sevir.5G086500, Sevir.5G087200, Sevir.5G089100, Sevir.5G089700, Sevir.5G090200, Sevir.5G091300, Sevir.5G092000, Sevir.5G092200, Sevir.5G095900, Sevir.5G098200, Sevir.5G098300, Sevir.5G098900, Sevir.5G100100, Sevir.5G100200,
Sevir.5G102000, Sevir.5G102200, Sevir.5G103900, Sevir.5G104400, Sevir.5G104500, Sevir.5G104600, Sevir.5G105500, Sevir.5G105600, Sevir.5G105900, Sevir.5G106000, Sevir.5G106800, Sevir.5G107600, Sevir.5G107700, Sevir.5G108300, Sevir.5G108800, Sevir.5G110200, Sevir.5G111100, Sevir.5G111700, Sevir.5G111800, Sevir.5G112500, Sevir.5G112600, Sevir.5G113400, Sevir.5G113600, Sevir.5G115000, Sevir.5G117100,
Sevir.5G119900, Sevir.5G120900, Sevir.5G121600, Sevir.5G121900, Sevir.5G123300, Sevir.5G123500, Sevir.5G123700, Sevir.5G123800, Sevir.5G124100, Sevir.5G124200, Sevir.5G125300, Sevir.5G125400, Sevir.5G126200, Sevir.5G128400, Sevir.5G130700, Sevir.5G130800, Sevir.5G131900, Sevir.5G134900, Sevir.5G135400, Sevir.5G135700, Sevir.5G135900, Sevir.5G136600, Sevir.5G137000, Sevir.5G137300, Sevir.5G137800,
Sevir.5G139500, Sevir.5G140100, Sevir.5G140900, Sevir.5G141600, Sevir.5G141800, Sevir.5G142600, Sevir.5G142800, Sevir.5G143200, Sevir.5G147200, Sevir.5G148700, Sevir.5G148800, Sevir.5G148900, Sevir.5G149800, Sevir.5G150500, Sevir.5G150900, Sevir.5G152100, Sevir.5G152300, Sevir.5G152700, Sevir.5G153100, Sevir.5G153200, Sevir.5G153600, Sevir.5G154600, Sevir.5G155800, Sevir.5G158300, Sevir.5G158600,
Sevir.5G161900, Sevir.5G162400, Sevir.5G163200, Sevir.5G163400, Sevir.5G163900, Sevir.5G164100, Sevir.5G166000, Sevir.5G166700, Sevir.5G168800, Sevir.5G169500, Sevir.5G169600, Sevir.5G169700, Sevir.5G170000, Sevir.5G170300, Sevir.5G171300, Sevir.5G172500, Sevir.5G172700, Sevir.5G173000, Sevir.5G173200, Sevir.5G173600, Sevir.5G173900, Sevir.5G176600, Sevir.5G177400, Sevir.5G177500, Sevir.5G178500,
Sevir.5G179600, Sevir.5G179800, Sevir.5G180400, Sevir.5G180900, Sevir.5G183600, Sevir.5G184000, Sevir.5G184200, Sevir.5G184300, Sevir.5G185200, Sevir.5G186200, Sevir.5G187200, Sevir.5G187600, Sevir.5G188000, Sevir.5G190500, Sevir.5G190800, Sevir.5G190900, Sevir.5G192500, Sevir.5G193400, Sevir.5G195800, Sevir.5G195900, Sevir.5G197500, Sevir.5G199600, Sevir.5G199800, Sevir.5G200000, Sevir.5G200500,
Sevir.5G201000, Sevir.5G201600, Sevir.5G201800, Sevir.5G202000, Sevir.5G202800, Sevir.5G202900, Sevir.5G204300, Sevir.5G205200, Sevir.5G205300, Sevir.5G205400, Sevir.5G206100, Sevir.5G206500, Sevir.5G206800, Sevir.5G207500, Sevir.5G207900, Sevir.5G208400, Sevir.5G208700, Sevir.5G208800, Sevir.5G210900, Sevir.5G212400, Sevir.5G212900, Sevir.5G213700, Sevir.5G214400, Sevir.5G215300, Sevir.5G217600,
Sevir.5G218300, Sevir.5G218900, Sevir.5G220000, Sevir.5G220100, Sevir.5G220200, Sevir.5G220300, Sevir.5G220400, Sevir.5G220500, Sevir.5G221200, Sevir.5G221400, Sevir.5G221800, Sevir.5G222100, Sevir.5G222300, Sevir.5G223500, Sevir.5G224300, Sevir.5G225000, Sevir.5G225200, Sevir.5G225400, Sevir.5G226200, Sevir.5G226400, Sevir.5G226500, Sevir.5G227600, Sevir.5G228200, Sevir.5G230600, Sevir.5G230700,
Sevir.5G231300, Sevir.5G231400, Sevir.5G234400, Sevir.5G234600, Sevir.5G235800, Sevir.5G236000, Sevir.5G238500, Sevir.5G239200, Sevir.5G239400, Sevir.5G240700, Sevir.5G241600, Sevir.5G242000, Sevir.5G243500, Sevir.5G243800, Sevir.5G244200, Sevir.5G247800, Sevir.5G247900, Sevir.5G248100, Sevir.5G249000, Sevir.5G249700, Sevir.5G250800, Sevir.5G253000, Sevir.5G255800, Sevir.5G255900, Sevir.5G256600,
Sevir.5G257000, Sevir.5G258000, Sevir.5G258700, Sevir.5G259600, Sevir.5G260200, Sevir.5G261000, Sevir.5G264400, Sevir.5G264600, Sevir.5G265700, Sevir.5G266100, Sevir.5G266400, Sevir.5G266500, Sevir.5G266700, Sevir.5G268300, Sevir.5G272900, Sevir.5G274000, Sevir.5G274300, Sevir.5G274500, Sevir.5G275300, Sevir.5G275700, Sevir.5G277000, Sevir.5G277300, Sevir.5G277600, Sevir.5G277800, Sevir.5G278300,
Sevir.5G279000, Sevir.5G279500, Sevir.5G279600, Sevir.5G280300, Sevir.5G280700, Sevir.5G281900, Sevir.5G282500, Sevir.5G283300, Sevir.5G283900, Sevir.5G285400, Sevir.5G286400, Sevir.5G286500, Sevir.5G288500, Sevir.5G292000, Sevir.5G292600, Sevir.5G293500, Sevir.5G293900, Sevir.5G294900, Sevir.5G297400, Sevir.5G297700, Sevir.5G304200, Sevir.5G304900, Sevir.5G305000, Sevir.5G305900, Sevir.5G308000,
Sevir.5G308700, Sevir.5G310200, Sevir.5G310500, Sevir.5G311300, Sevir.5G311400, Sevir.5G312700, Sevir.5G313100, Sevir.5G313300, Sevir.5G314400, Sevir.5G315200, Sevir.5G315900, Sevir.5G317400, Sevir.5G318400, Sevir.5G318800, Sevir.5G319000, Sevir.5G319400, Sevir.5G320000, Sevir.5G320200, Sevir.5G323600, Sevir.5G324100, Sevir.5G324500, Sevir.5G324600, Sevir.5G324800, Sevir.5G325500, Sevir.5G328200,
Sevir.5G328600, Sevir.5G331000, Sevir.5G332300, Sevir.5G333700, Sevir.5G334400, Sevir.5G335200, Sevir.5G335600, Sevir.5G336000, Sevir.5G338900, Sevir.5G343100, Sevir.5G344300, Sevir.5G345600, Sevir.5G346000, Sevir.5G348200, Sevir.5G348500, Sevir.5G349000, Sevir.5G349400, Sevir.5G350800, Sevir.5G350900, Sevir.5G351000, Sevir.5G351100, Sevir.5G352200, Sevir.5G352400, Sevir.5G353800, Sevir.5G354300,
Sevir.5G356200, Sevir.5G357400, Sevir.5G359200, Sevir.5G359500, Sevir.5G359700, Sevir.5G361000, Sevir.5G361100, Sevir.5G364000, Sevir.5G364500, Sevir.5G365500, Sevir.5G366300, Sevir.5G367300, Sevir.5G367600, Sevir.5G369200, Sevir.5G370600, Sevir.5G372100, Sevir.5G373800, Sevir.5G373900, Sevir.5G375700, Sevir.5G376100, Sevir.5G377400, Sevir.5G377500, Sevir.5G377700, Sevir.5G379000, Sevir.5G380200,
Sevir.5G381600, Sevir.5G381900, Sevir.5G382300, Sevir.5G384100, Sevir.5G384700, Sevir.5G385700, Sevir.5G386100, Sevir.5G386200, Sevir.5G387400, Sevir.5G387500, Sevir.5G387800, Sevir.5G387900, Sevir.5G389000, Sevir.5G389300, Sevir.5G389700, Sevir.5G389800, Sevir.5G390900, Sevir.5G392000, Sevir.5G392100, Sevir.5G392200, Sevir.5G395200, Sevir.5G395700, Sevir.5G397200, Sevir.5G397300, Sevir.5G397800,
Sevir.5G397900, Sevir.5G399800, Sevir.5G401600, Sevir.5G402200, Sevir.5G404400, Sevir.5G405400, Sevir.5G405800, Sevir.5G406300, Sevir.5G408000, Sevir.5G409000, Sevir.5G409200, Sevir.5G409300, Sevir.5G409900, Sevir.5G410500, Sevir.5G411200, Sevir.5G411400, Sevir.5G411700, Sevir.5G412000, Sevir.5G412200, Sevir.5G414100, Sevir.5G414300, Sevir.5G416500, Sevir.5G417800, Sevir.5G419300, Sevir.5G420300,
Sevir.5G421700, Sevir.5G422200, Sevir.5G423300, Sevir.5G424000, Sevir.5G424600, Sevir.5G424800, Sevir.5G424900, Sevir.5G425400, Sevir.5G426000, Sevir.5G428100, Sevir.5G430500, Sevir.5G430600, Sevir.5G430700, Sevir.5G431500, Sevir.5G431700, Sevir.5G432300, Sevir.5G432600, Sevir.5G433400, Sevir.5G436700, Sevir.5G436900, Sevir.5G437300, Sevir.5G437900, Sevir.5G439200, Sevir.5G440900, Sevir.5G441700,
Sevir.5G441900, Sevir.5G442000, Sevir.5G442600, Sevir.5G443200, Sevir.5G444600, Sevir.5G445100, Sevir.5G445400, Sevir.5G446300, Sevir.5G446400, Sevir.5G447100, Sevir.5G449400, Sevir.5G450100, Sevir.5G450400, Sevir.5G451200, Sevir.5G451300, Sevir.5G451900, Sevir.5G455000, Sevir.5G456200, Sevir.5G457000, Sevir.5G458100, Sevir.5G458900, Sevir.5G462700, Sevir.5G463400, Sevir.5G464100, Sevir.5G464900,
Sevir.5G465000, Sevir.5G465100, Sevir.5G465200, Sevir.5G465300, Sevir.5G465600, Sevir.5G466300, Sevir.5G467400, Sevir.5G468000, Sevir.5G468200, Sevir.5G468300, Sevir.5G468400, Sevir.5G468900, Sevir.5G469000, Sevir.5G469400, Sevir.5G469600, Sevir.5G469700, Sevir.5G470700, Sevir.5G470800, Sevir.5G470900, Sevir.5G471100, Sevir.5G473000, Sevir.5G473300, Sevir.5G474100, Sevir.5G475200, Sevir.5G476300,
Sevir.5G477000, Sevir.5G477100, Sevir.6G000400, Sevir.6G004900, Sevir.6G005500, Sevir.6G005700, Sevir.6G006300, Sevir.6G006600, Sevir.6G007700, Sevir.6G008500, Sevir.6G008900, Sevir.6G009000, Sevir.6G009100, Sevir.6G009500, Sevir.6G010300, Sevir.6G011800, Sevir.6G012100, Sevir.6G013100, Sevir.6G013800, Sevir.6G014000, Sevir.6G014100, Sevir.6G014400, Sevir.6G014600, Sevir.6G015100, Sevir.6G016100,
Sevir.6G016500, Sevir.6G016900, Sevir.6G017000, Sevir.6G017400, Sevir.6G018100, Sevir.6G018200, Sevir.6G018300, Sevir.6G018400, Sevir.6G018700, Sevir.6G018800, Sevir.6G018900, Sevir.6G019100, Sevir.6G019200, Sevir.6G019700, Sevir.6G020000, Sevir.6G020500, Sevir.6G021100, Sevir.6G021200, Sevir.6G022200, Sevir.6G023700, Sevir.6G023800, Sevir.6G024600, Sevir.6G025900, Sevir.6G026200, Sevir.6G027000,
Sevir.6G027900, Sevir.6G028000, Sevir.6G029000, Sevir.6G029600, Sevir.6G029900, Sevir.6G030300, Sevir.6G030600, Sevir.6G032400, Sevir.6G032500, Sevir.6G033300, Sevir.6G033600, Sevir.6G035000, Sevir.6G035300, Sevir.6G035700, Sevir.6G036800, Sevir.6G037500, Sevir.6G038800, Sevir.6G039000, Sevir.6G041400, Sevir.6G041700, Sevir.6G041800, Sevir.6G042700, Sevir.6G042800, Sevir.6G043500, Sevir.6G044000,
Sevir.6G044100, Sevir.6G044700, Sevir.6G045300, Sevir.6G045700, Sevir.6G045900, Sevir.6G046900, Sevir.6G047400, Sevir.6G047500, Sevir.6G047600, Sevir.6G047800, Sevir.6G047900, Sevir.6G048700, Sevir.6G049600, Sevir.6G051200, Sevir.6G051300, Sevir.6G051500, Sevir.6G051600, Sevir.6G051800, Sevir.6G052100, Sevir.6G052200, Sevir.6G052300, Sevir.6G052400, Sevir.6G054300, Sevir.6G055200, Sevir.6G055300,
Sevir.6G057300, Sevir.6G058100, Sevir.6G059700, Sevir.6G060300, Sevir.6G060900, Sevir.6G061000, Sevir.6G061500, Sevir.6G061700, Sevir.6G063200, Sevir.6G064400, Sevir.6G064800, Sevir.6G065000, Sevir.6G065200, Sevir.6G065300, Sevir.6G065900, Sevir.6G067600, Sevir.6G067700, Sevir.6G068400, Sevir.6G069100, Sevir.6G069400, Sevir.6G070300, Sevir.6G070700, Sevir.6G071600, Sevir.6G072800, Sevir.6G073100,
Sevir.6G073500, Sevir.6G073700, Sevir.6G073900, Sevir.6G074400, Sevir.6G074900, Sevir.6G075400, Sevir.6G076300, Sevir.6G076500, Sevir.6G076700, Sevir.6G076800, Sevir.6G077000, Sevir.6G077400, Sevir.6G077500, Sevir.6G078000, Sevir.6G079900, Sevir.6G080000, Sevir.6G080200, Sevir.6G080700, Sevir.6G081000, Sevir.6G081100, Sevir.6G081200, Sevir.6G082000, Sevir.6G082100, Sevir.6G083200, Sevir.6G084000,
Sevir.6G084300, Sevir.6G085400, Sevir.6G086700, Sevir.6G088100, Sevir.6G089500, Sevir.6G090900, Sevir.6G091200, Sevir.6G092600, Sevir.6G093400, Sevir.6G094400, Sevir.6G096400, Sevir.6G097400, Sevir.6G097700, Sevir.6G100300, Sevir.6G100400, Sevir.6G100600, Sevir.6G101200, Sevir.6G102000, Sevir.6G102500, Sevir.6G103600, Sevir.6G103800, Sevir.6G104200, Sevir.6G104800, Sevir.6G104900, Sevir.6G105400,
Sevir.6G111300, Sevir.6G113100, Sevir.6G116000, Sevir.6G116300, Sevir.6G116900, Sevir.6G117400, Sevir.6G117800, Sevir.6G118300, Sevir.6G119000, Sevir.6G119400, Sevir.6G121000, Sevir.6G121500, Sevir.6G122000, Sevir.6G122300, Sevir.6G122800, Sevir.6G124700, Sevir.6G125500, Sevir.6G125900, Sevir.6G126000, Sevir.6G126200, Sevir.6G128800, Sevir.6G130700, Sevir.6G132400, Sevir.6G132700, Sevir.6G133100,
Sevir.6G133400, Sevir.6G133600, Sevir.6G133700, Sevir.6G135400, Sevir.6G136000, Sevir.6G136300, Sevir.6G136500, Sevir.6G137500, Sevir.6G138500, Sevir.6G140100, Sevir.6G140300, Sevir.6G140500, Sevir.6G140700, Sevir.6G141300, Sevir.6G142100, Sevir.6G142400, Sevir.6G142500, Sevir.6G142800, Sevir.6G143000, Sevir.6G143300, Sevir.6G144600, Sevir.6G144900, Sevir.6G145700, Sevir.6G146400, Sevir.6G147600,
Sevir.6G149500, Sevir.6G150100, Sevir.6G151400, Sevir.6G151600, Sevir.6G151900, Sevir.6G152200, Sevir.6G152600, Sevir.6G152800, Sevir.6G153000, Sevir.6G153300, Sevir.6G153400, Sevir.6G153700, Sevir.6G153800, Sevir.6G154200, Sevir.6G154300, Sevir.6G154600, Sevir.6G154700, Sevir.6G155000, Sevir.6G155100, Sevir.6G155300, Sevir.6G156100, Sevir.6G156700, Sevir.6G157000, Sevir.6G159200, Sevir.6G159600,
Sevir.6G160800, Sevir.6G161100, Sevir.6G161800, Sevir.6G162100, Sevir.6G162400, Sevir.6G162500, Sevir.6G163600, Sevir.6G165600, Sevir.6G165800, Sevir.6G167800, Sevir.6G168000, Sevir.6G168300, Sevir.6G169500, Sevir.6G170400, Sevir.6G170700, Sevir.6G171100, Sevir.6G173200, Sevir.6G173600, Sevir.6G174700, Sevir.6G174900, Sevir.6G176300, Sevir.6G177800, Sevir.6G178300, Sevir.6G179500, Sevir.6G180000,
Sevir.6G180300, Sevir.6G180700, Sevir.6G181300, Sevir.6G181400, Sevir.6G182800, Sevir.6G183500, Sevir.6G184700, Sevir.6G185500, Sevir.6G186100, Sevir.6G186200, Sevir.6G186500, Sevir.6G186700, Sevir.6G187200, Sevir.6G187300, Sevir.6G187600, Sevir.6G188200, Sevir.6G188500, Sevir.6G188600, Sevir.6G188800, Sevir.6G190300, Sevir.6G190500, Sevir.6G190700, Sevir.6G191700, Sevir.6G191900, Sevir.6G192500,
Sevir.6G193100, Sevir.6G193600, Sevir.6G193700, Sevir.6G194300, Sevir.6G194400, Sevir.6G195300, Sevir.6G195500, Sevir.6G195800, Sevir.6G195900, Sevir.6G196400, Sevir.6G196900, Sevir.6G198900, Sevir.6G199000, Sevir.6G199500, Sevir.6G200100, Sevir.6G201900, Sevir.6G202200, Sevir.6G203100, Sevir.6G203200, Sevir.6G203400, Sevir.6G203900, Sevir.6G204000, Sevir.6G204100, Sevir.6G204900, Sevir.6G205700,
Sevir.6G205900, Sevir.6G206000, Sevir.6G206200, Sevir.6G206300, Sevir.6G206600, Sevir.6G207000, Sevir.6G207300, Sevir.6G207500, Sevir.6G207600, Sevir.6G208100, Sevir.6G208200, Sevir.6G208500, Sevir.6G208800, Sevir.6G209100, Sevir.6G209500, Sevir.6G210200, Sevir.6G212000, Sevir.6G212300, Sevir.6G212600, Sevir.6G213000, Sevir.6G213500, Sevir.6G213900, Sevir.6G214400, Sevir.6G214500, Sevir.6G214600,
Sevir.6G214800, Sevir.6G217200, Sevir.6G217800, Sevir.6G218200, Sevir.6G218600, Sevir.6G218800, Sevir.6G219800, Sevir.6G220900, Sevir.6G221300, Sevir.6G222300, Sevir.6G222600, Sevir.6G222700, Sevir.6G222800, Sevir.6G223200, Sevir.6G223400, Sevir.6G225200, Sevir.6G225700, Sevir.6G225900, Sevir.6G226100, Sevir.6G226200, Sevir.6G226400, Sevir.6G226500, Sevir.6G226700, Sevir.6G227100, Sevir.6G228000,
Sevir.6G228400, Sevir.6G228600, Sevir.6G228800, Sevir.6G228900, Sevir.6G229600, Sevir.6G229700, Sevir.6G229800, Sevir.6G229900, Sevir.6G230300, Sevir.6G231200, Sevir.6G231700, Sevir.6G231900, Sevir.6G232700, Sevir.6G232800, Sevir.6G233100, Sevir.6G233400, Sevir.6G234100, Sevir.6G234200, Sevir.6G234600, Sevir.6G235100, Sevir.6G236500, Sevir.6G236700, Sevir.6G236900, Sevir.6G237100, Sevir.6G237300,
Sevir.6G237400, Sevir.6G237500, Sevir.6G237700, Sevir.6G237900, Sevir.6G238000, Sevir.6G238900, Sevir.6G240500, Sevir.6G241200, Sevir.6G241400, Sevir.6G242500, Sevir.6G243100, Sevir.6G243500, Sevir.6G243800, Sevir.6G243900, Sevir.6G244200, Sevir.6G244900, Sevir.6G245500, Sevir.6G246100, Sevir.6G246200, Sevir.6G246600, Sevir.6G248200, Sevir.6G248800, Sevir.6G248900, Sevir.6G249000, Sevir.6G249200,
Sevir.6G249400, Sevir.6G252000, Sevir.6G252600, Sevir.6G252800, Sevir.6G252900, Sevir.6G253600, Sevir.6G253900, Sevir.6G254400, Sevir.6G255600, Sevir.6G256300, Sevir.6G257100, Sevir.6G257400, Sevir.6G257700, Sevir.6G258800, Sevir.6G258900, Sevir.6G259300, Sevir.6G259400, Sevir.6G259500, Sevir.6G259700, Sevir.6G259800, Sevir.6G260000, Sevir.6G260400, Sevir.7G000300, Sevir.7G000500, Sevir.7G002000

Regulon: Sevir.5G352900 targets
